D-glycero-D-manno-heptose 7-phosphate biosynthesis in Iodobacter fluviatilis

Class: Carbohydrate biosynthesis. Proteins placed by automatic annotation (unreviewed entries).

Sub-pathway: D-glycero-alpha-D-manno-heptose 7-phosphate and D-glycero-beta-D-manno-heptose 7-phosphate from sedoheptulose 7-phosphate
Step 1 of 1: D-sedoheptulose-7-phosphate isomerase (EC 5.3.1.28). Genes: gmhA (C1H71_06205, A0A7G3G7I7)
  2 D-sedoheptulose 7-phosphate = D-glycero-alpha-D-manno-heptose 7-phosphate + D-glycero-beta-D-manno-heptose 7-phosphate [RHEA:27489]
